A KEGG organism pathway
Organism: Gossypium arboreum (tree cotton) (Eukaryotes > Plants > Eudicots > Mallow family)
Projected from a reference pathway through KEGG orthologs, so not all of it need apply to this organism.

Reactions:
2-Aminoethylphosphonate => CMP-2-aminoethylphosphonate. CTP + 2-Aminoethylphosphonate <=> Diphosphate + CMP-2-aminoethylphosphonate (R04247, EC 2.7.7.14). Catalysed by ethanolamine-phosphate cytidylyltransferase: 108456383, 108464174, 108475131.
CMP-2-aminoethylphosphonate => Diacylglyceryl-2-aminoethylphosphonate. CMP-2-aminoethylphosphonate + 1,2-Diacyl-sn-glycerol <=> CMP + Diacylglyceryl-2-aminoethylphosphonate (R04920, EC 2.7.8.1). Catalysed by ethanolaminephosphotransferase: 108459440, 108463031, 108480178, 108487240, 128290406.
N-Trimethyl-2-aminoethylphosphonate => CMP-N-trimethyl-2-aminoethylphosphonate. CTP + N-Trimethyl-2-aminoethylphosphonate <=> Diphosphate + CMP-N-trimethyl-2-aminoethylphosphonate (R02590, EC 2.7.7.15). Catalysed by choline-phosphate cytidylyltransferase: 108456596, 108470865.

The pathway described above: Phosphonate and phosphinate metabolism - Gossypium arboreum (tree cotton)
KEGG pathway gab00440
Class: Metabolism > Metabolism of other amino acids
